MapMan bin: Cell cycle organisation > cytokinesis > preprophase microtubule organization > microtubule-based motor protein (Kinesin-14)
Species: Zea mays
Database: MapMan bin assignment (PLAZA 5.0)
Identifier: 13.4.1.6
Parent bin: Cell cycle organisation > cytokinesis > preprophase microtubule organization

Genes assigned to this bin (2):
- LOC541860 (kinesin-related protein 6)
- LOC541863 (kinesin-related protein11)
